Organism: Homo sapiens
Evidence: text mining, prediction, high-throughput screens or automatic expansion of pathway diagrams; not curated as such by hand

Text-mined or predicted regulation:
1. Transcription factors without a cited paper, each regulates transcription of [this gene product]: CTCF, EGR1, ETS1 [PAZAR, DoRothEA confidence D]; E2F1, E2F2 [RegNetwork, TRED, DoRothEA confidence D]

Target: YIPF1
Identifier: Q9Y548
Protein name: Protein YIPF1